MapMan bin: Cell cycle organisation > mitosis and meiosis > meiotic recombination > meiotic exit > meiotic exit regulator (MS5/TDM1)
Species: Petunia axillaris
Database: MapMan bin assignment (PLAZA 5.0)
Identifier: 13.3.5.6.1
Parent bin: Cell cycle organisation > mitosis and meiosis > meiotic recombination > meiotic exit

Genes assigned to this bin (2):
- Peaxi162Scf00328g00620
- Peaxi162Scf00986g00223
